L-histidine biosynthesis in Symbiodinium microadriaticum

Class: Amino-acid biosynthesis. Proteins placed by automatic annotation (unreviewed entries).

Sub-pathway: L-histidine from 5-phospho-alpha-D-ribose 1-diphosphate
Step 1 of 9: ATP phosphoribosyltransferase (EC 2.4.2.17). Genes: HIS1 (AK812_SmicGene40535, A0A1Q9C8F9)
  1-(5-phospho-beta-D-ribosyl)-ATP + diphosphate = 5-phospho-alpha-D-ribose 1-diphosphate + ATP [RHEA:18473]
Step 2 of 9: phosphoribosyl-ATP diphosphatase (EC 3.6.1.31). Genes: hisE (AK812_SmicGene33708, A0A1Q9CQY2)
  1-(5-phospho-beta-D-ribosyl)-ATP + H2O = 1-(5-phospho-beta-D-ribosyl)-5'-AMP + diphosphate + H(+) [RHEA:22828]
